# RNA processing > organelle machinery > RNA modification > C-to-U RNA editing > PPR-type RNA editing factor activities > RNA editing factor (MEF8-group)

Organism: Setaria italica
Source: MapMan bin assignment (PLAZA 5.0)

Genes assigned to this bin (1):
- Seita.5G310400

Identifier: 16.11.3.3.4.6
Parent bin: RNA processing > organelle machinery > RNA modification > C-to-U RNA editing > PPR-type RNA editing factor activities
